Phosphatidylethanolamine biosynthesis in Colletotrichum graminicola M1.001

Class: Phospholipid metabolism. Proteins placed by automatic annotation (unreviewed entries).

Sub-pathway: phosphatidylethanolamine from CDP-diacylglycerol
Step 1 of 2: CDP-diacylglycerol--serine O-phosphatidyltransferase (EC 2.7.8.8). Genes: GLRG_06786 (E3QLS3)
  a CDP-1,2-diacyl-sn-glycerol + L-serine = a 1,2-diacyl-sn-glycero-3-phospho-L-serine + CMP + H(+) [RHEA:16913]
Step 2 of 2: phosphatidylserine decarboxylase (EC 4.1.1.65). Genes: PSD1 (GLRG_01242, E3Q4T3), PSD2 (GLRG_03497, E3QBL4)
  a 1,2-diacyl-sn-glycero-3-phospho-L-serine + H(+) = a 1,2-diacyl-sn-glycero-3-phosphoethanolamine + CO2 [RHEA:20828]

Not placed at a step:
Other members. Genes: GLRG_06581 (E3QKP9)
